UMP biosynthesis via de novo pathway in Amycolatopsis coloradensis

Class: Pyrimidine metabolism. Proteins placed by automatic annotation (unreviewed entries).

Sub-pathway: (S)-dihydroorotate from bicarbonate
Step 1 of 3: carbamoyl-phosphate synthase (glutamine-hydrolyzing) (EC 6.3.5.5); glutaminase (EC 3.5.1.2). Genes: carA (BS329_25060, A0A1R0KNH8)
  hydrogencarbonate + L-glutamine + 2 ATP + H2O = carbamoyl phosphate + L-glutamate + 2 ADP + phosphate + 2 H(+) [RHEA:18633]
  L-glutamine + H2O = L-glutamate + NH4(+) [RHEA:15889]
Step 1 of 3: carbamoyl-phosphate synthase (glutamine-hydrolyzing) (EC 6.3.5.5); carbamoyl-phosphate synthase (ammonia) (EC 6.3.4.16). Genes: carB (BS329_25075, A0A1R0KNN6)
  hydrogencarbonate + L-glutamine + 2 ATP + H2O = carbamoyl phosphate + L-glutamate + 2 ADP + phosphate + 2 H(+) [RHEA:18633]
  hydrogencarbonate + NH4(+) + 2 ATP = carbamoyl phosphate + 2 ADP + phosphate + 2 H(+) [RHEA:18029]
Step 2 of 3: aspartate carbamoyltransferase (EC 2.1.3.2). Genes: pyrB (BS329_25045, A0A1R0KNH4)
  carbamoyl phosphate + L-aspartate = N-carbamoyl-L-aspartate + phosphate + H(+) [RHEA:20013]
Step 3 of 3: dihydroorotase (EC 3.5.2.3). Genes: pyrC (BS329_25050, A0A1R0KNH6)
  (S)-dihydroorotate + H2O = N-carbamoyl-L-aspartate + H(+) [RHEA:24296]

Sub-pathway: orotate from (S)-dihydroorotate (quinone route)
Step 1 of 1: dihydroorotate dehydrogenase (quinone) (EC 1.3.5.2). Genes: pyrD (BS329_01070, A0A1R0L3G1)
  (S)-dihydroorotate + a quinone = orotate + a quinol [RHEA:30187]

Sub-pathway: UMP from orotate
Step 1 of 2: orotate phosphoribosyltransferase (EC 2.4.2.10). Genes: pyrE (BS329_06255, A0A1R0L198)
  orotidine 5'-phosphate + diphosphate = orotate + 5-phospho-alpha-D-ribose 1-diphosphate [RHEA:10380]
Step 2 of 2: orotidine-5'-phosphate decarboxylase (EC 4.1.1.23). Genes: BS329_25080 (A0A1R0KNM4)
  orotidine 5'-phosphate + H(+) = UMP + CO2 [RHEA:11596]

Not placed at a step:
Member: dihydrouracil dehydrogenase (NAD(+)) (EC 1.3.1.1). Genes: BS329_20550 (A0A1R0KQR1)
  5,6-dihydrothymine + NAD(+) = thymine + NADH + H(+) [RHEA:28791]
  5,6-dihydrouracil + NAD(+) = uracil + NADH + H(+) [RHEA:20189]
